S-adenosyl-L-methionine biosynthesis in Mycobacterium gastri

Class: Amino-acid biosynthesis. Proteins placed by automatic annotation (unreviewed entries).

Sub-pathway: S-adenosyl-L-methionine from L-methionine
Step 1 of 1: methionine adenosyltransferase (EC 2.5.1.6). Genes: metK (AWC07_00305, A0A1X1VPZ7)
  L-methionine + ATP + H2O = S-adenosyl-L-methionine + phosphate + diphosphate [RHEA:21080]
